Vesicle trafficking > Golgi-ER retrograde trafficking > Coat protein I (COPI) coatomer machinery > coat protein complex > cargo adaptor F-subcomplex > subunit beta
Avicennia marina, MapMan bin assignment (PLAZA 5.0)

Identifier: 22.2.1.1.4.1
Parent bin: Vesicle trafficking > Golgi-ER retrograde trafficking > Coat protein I (COPI) coatomer machinery > coat protein complex > cargo adaptor F-subcomplex

Genes assigned to this bin (2):
- MSTRG.330
- MSTRG.8208
